Central Metabolism in Arenibacter nanhaiticus CGMCC 1 8863
Subsystem of EMBL GEMs Arenibacter nanhaiticus CGMCC 1 8863, a genome-scale metabolic model of Arenibacter nanhaiticus CGMCC 1 8863. It holds 3 reactions and 8 genes.
The model file names no subsystems; reactions are grouped by the subsystem or pathway that their identifiers have in BiGG, VMH, KEGG or MetaCyc, so a group may be only a fragment of its pathway.

reaction | equation | compartment | EC | gene rule | PMID
Inositol 2-dehydrogenase | Myo-Inositol + NAD+ -> H+ + NADH + 2-Inosose | cytosol | 1.1.1.18 | WP_072764477.1 or WP_072765170.1 or WP_072765232.1 | -
3-oxoacid CoA-transferase (Succinyl-CoA: acetoacetate) | Acetoacetate + Succinyl-CoA -> Acetoacetyl-CoA + Succinate | cytosol | 2.8.3.5 | WP_072762692.1 or WP_072762694.1 or (WP_072762692.1 and WP_072762694.1) | -
Fumarate reductase / succinate dehydrogenase (irreversible) (periplasmic, membrane potential dissipating) | Menaquinone 8 [cytosol] + Succinate [cytosol] + 2 H+ [periplasm] -> Fumarate [cytosol] + 2 H+ [cytosol] + Menaquinol 8 [cytosol] | several | - | WP_072762698.1 and WP_072762699.1 and WP_072762700.1 | -